Chorismate biosynthesis in Ferroplasma acidarmanus Fer1

Class: Metabolic intermediate biosynthesis. Proteins placed by automatic annotation (unreviewed entries).

Sub-pathway: chorismate from D-erythrose 4-phosphate and phosphoenolpyruvate
Step 5 of 7: shikimate kinase (EC 2.7.1.71). Genes: FACI_IFERC00001G0712 (S0APK8)
  shikimate + ATP = 3-phosphoshikimate + ADP + H(+) [RHEA:13121]
Step 6 of 7: 3-phosphoshikimate 1-carboxyvinyltransferase (EC 2.5.1.19). Genes: aroA (FACI_IFERC00001G0713, S0AN48)
  3-phosphoshikimate + phosphoenolpyruvate = 5-O-(1-carboxyvinyl)-3-phosphoshikimate + phosphate [RHEA:21256]
Step 7 of 7: chorismate synthase (EC 4.2.3.5). Genes: aroC (FACI_IFERC00001G0637, S0APC2)
  5-O-(1-carboxyvinyl)-3-phosphoshikimate = chorismate + phosphate [RHEA:21020]
